Phosphatidylethanolamine biosynthesis in Thiomicrospira cyclica ALM1

Class: Phospholipid metabolism. Proteins placed by automatic annotation (unreviewed entries).

Sub-pathway: phosphatidylethanolamine from CDP-diacylglycerol
Step 2 of 2: phosphatidylserine decarboxylase (EC 4.1.1.65). Genes: psd (Thicy_0675, F6DC61)
  a 1,2-diacyl-sn-glycero-3-phospho-L-serine + H(+) = a 1,2-diacyl-sn-glycero-3-phosphoethanolamine + CO2 [RHEA:20828]
